MapMan bin: RNA processing > organelle machinery > pre-mRNA splicing > mitochondrial RNA splicing > splicing factor (MTL1)
Species: Trifolium pratense
Database: MapMan bin assignment (PLAZA 5.0)
Identifier: 16.11.4.2.5
Parent bin: RNA processing > organelle machinery > pre-mRNA splicing > mitochondrial RNA splicing

Genes assigned to this bin (1):
- TPR.G8770
